Pathway: Pyrimidine metabolism - Thermotoga neapolitana
KEGG pathway tna00240
Organism: Thermotoga neapolitana (Prokaryotes > Bacteria > Thermotogota > Thermotoga)
Genes are placed on KEGG's reference pathway by orthology. The organism may not use every step.
Class: Metabolism > Nucleotide metabolism

## De novo pyrimidine biosynthesis, glutamine (+ PRPP) => UMP (module M00051, complete in this genome)
1. L-Glutamine => Carbamoyl phosphate. 2 ATP + L-Glutamine + HCO3- + H2O <=> 2 ADP + Orthophosphate + L-Glutamate + Carbamoyl phosphate (R00575, EC 6.3.5.5). Catalysed by carbamoyl-phosphate synthase large subunit: CTN_0111, CTN_1820; carbamoyl-phosphate synthase small subunit: CTN_0110.
2. Carbamoyl phosphate => N-Carbamoyl-L-aspartate. Carbamoyl phosphate + L-Aspartate <=> Orthophosphate + N-Carbamoyl-L-aspartate (R01397, EC 2.1.3.2). Catalysed by aspartate carbamoyltransferase: CTN_0816.
3. N-Carbamoyl-L-aspartate <=> (S)-Dihydroorotate. (S)-Dihydroorotate + H2O <=> N-Carbamoyl-L-aspartate (R01993, EC 3.5.2.3). Catalysed by dihydroorotase: CTN_0334.
4. (S)-Dihydroorotate <=> Orotate. (S)-Dihydroorotate + NAD+ <=> Orotate + H+ + NADH (R01869, EC 1.3.1.14). Catalysed by dihydroorotate dehydrogenase electron transfer subunit: CTN_0334; dihydroorotate dehydrogenase (NAD+) catalytic subunit: CTN_0335.
5. Orotate + 5-Phospho-alpha-D-ribose 1-diphosphate <=> Orotidine 5'-phosphate. Orotidine 5'-phosphate + Diphosphate <=> Orotate + 5-Phospho-alpha-D-ribose 1-diphosphate (R01870, EC 2.4.2.10). Catalysed by orotate phosphoribosyltransferase: CTN_0337.
6. Orotidine 5'-phosphate => UMP. Orotidine 5'-phosphate <=> UMP + CO2 (R00965, EC 4.1.1.23). Catalysed by orotidine-5'-phosphate decarboxylase: CTN_0336.

## Pyrimidine ribonucleotide biosynthesis, UMP => UDP/UTP,CDP/CTP (module M00052, partly present)
1. UMP <=> UDP. ATP + UMP <=> ADP + UDP (R00158, EC 2.7.4.22). Catalysed by uridylate kinase: CTN_0854.
2. UDP <=> UTP. Reaction R00156. No gene is listed for this step.
3. UTP => CTP. ATP + UTP + Ammonia <=> ADP + Orthophosphate + CTP (R00571, EC 6.3.4.2). Catalysed by CTP synthase: CTN_1775. Alternatively: ATP + UTP + L-Glutamine + H2O <=> ADP + Orthophosphate + CTP + L-Glutamate (R00573, EC 6.3.4.2). Catalysed by CTP synthase: CTN_1775.
4. CTP <=> CDP. Reaction R00570. No gene is listed for this step.

## Further reactions
- UDP => dUDP. dUDP + Thioredoxin disulfide + H2O <=> Thioredoxin + UDP (R02018, EC 1.17.4.1). Catalysed by ribonucleoside-diphosphate reductase alpha chain: CTN_0571.
- dUMP => dTMP. 5,10-Methylenetetrahydrofolate + dUMP + NADPH + H+ <=> Tetrahydrofolate + dTMP + NADP+ (R06613, EC 2.1.1.148). Catalysed by thymidylate synthase (FAD): CTN_0223.
- dTMP => dTDP. ATP + dTMP <=> ADP + dTDP (R02094, EC 2.7.4.9). Catalysed by dTMP kinase: CTN_1468.
- Uracil => UMP. UMP + Diphosphate <=> Uracil + 5-Phospho-alpha-D-ribose 1-diphosphate (R00966, EC 2.4.2.9). Catalysed by uracil phosphoribosyltransferase: CTN_1863.
- UMP => Uridine. UMP + H2O <=> Uridine + Orthophosphate (R00963, EC 3.1.3.5). Catalysed by 5'/3'-nucleotidase: CTN_0725; 5'-nucleotidase / UDP-sugar diphosphatase: CTN_0814.
- Uridine => UMP. ATP + Uridine <=> ADP + UMP (R00964, EC 2.7.1.48). Catalysed by uridine kinase: CTN_1831.
- Uracil <=> Pseudouridine 5'-phosphate. Uracil + D-Ribose 5-phosphate <=> Pseudouridine 5'-phosphate + H2O (R01055, EC 4.2.1.70). Catalysed by pseudouridylate synthase: CTN_1029.
- Uridine => UMP. UTP + Uridine <=> UDP + UMP (R00967). Catalysed by uridine kinase: CTN_1831.
- Uridine => UMP. GTP + Uridine <=> GDP + UMP (R00968, EC 2.7.1.48). Catalysed by uridine kinase: CTN_1831.
- Uridine => UMP. ITP + Uridine <=> IDP + UMP (R00970). Catalysed by uridine kinase: CTN_1831.
- Uridine <=> Uracil. Uridine + Orthophosphate <=> Uracil + alpha-D-Ribose 1-phosphate (R01876, EC 2.4.2.2). Catalysed by pyrimidine-nucleoside phosphorylase: CTN_0734.
- Uridine => UMP. dGTP + Uridine <=> dGDP + UMP (R01880). Catalysed by uridine kinase: CTN_1831.
- Uridine => UMP. dTTP + Uridine <=> dTDP + UMP (R02097). Catalysed by uridine kinase: CTN_1831.
- Uridine => UMP. dCTP + Uridine <=> dCDP + UMP (R02327). Catalysed by uridine kinase: CTN_1831.
- Uridine => UMP. dUTP + Uridine <=> dUDP + UMP (R02332). Catalysed by uridine kinase: CTN_1831.
- dUMP => dUDP. ATP + dUMP <=> ADP + dUDP (R02098, EC 2.7.4.9). Catalysed by dTMP kinase: CTN_1468.
- dUMP => Deoxyuridine. dUMP + H2O <=> Deoxyuridine + Orthophosphate (R02102, EC 3.1.3.5). Catalysed by 5'/3'-nucleotidase: CTN_0725; 5'-nucleotidase / UDP-sugar diphosphatase: CTN_0814.
- Deoxyuridine => dUMP. ATP + Deoxyuridine <=> ADP + dUMP (R02099, EC 2.7.1.21). Catalysed by thymidine kinase: CTN_0268.
- Deoxyuridine <=> Uracil. Deoxyuridine + Orthophosphate <=> Uracil + 2-Deoxy-D-ribose 1-phosphate (R02484, EC 2.4.2.2). Catalysed by pyrimidine-nucleoside phosphorylase: CTN_0734.
- dTMP => Thymidine. dTMP + H2O <=> Thymidine + Orthophosphate (R01569, EC 3.1.3.5). Catalysed by 5'/3'-nucleotidase: CTN_0725; 5'-nucleotidase / UDP-sugar diphosphatase: CTN_0814.
- Thymidine => dTMP. ATP + Thymidine <=> ADP + dTMP (R01567, EC 2.7.1.21). Catalysed by thymidine kinase: CTN_0268.
- Thymidine <=> Thymine + 2-Deoxy-D-ribose 1-phosphate. Thymidine + Orthophosphate <=> Thymine + 2-Deoxy-D-ribose 1-phosphate (R01570, EC 2.4.2.2). Catalysed by pyrimidine-nucleoside phosphorylase: CTN_0734.
- dTTP => dTMP. dTTP + H2O <=> dTMP + Diphosphate (R11323, EC 3.6.1.9, 3.6.1.-). Catalysed by nucleoside triphosphate diphosphatase: CTN_1662; nucleoside triphosphate pyrophosphatase: CTN_1139.
- UTP => UMP. UTP + H2O <=> UMP + Diphosphate (R00662, EC 3.6.1.9, 3.6.1.-). Catalysed by nucleoside triphosphate diphosphatase: CTN_1662; nucleoside triphosphate pyrophosphatase: CTN_1139.
- UTP => dUTP. UTP + Formate <=> dUTP + CO2 + H2O (R11635, EC 1.1.98.6). Catalysed by ribonucleoside-triphosphate reductase (formate): CTN_0312.
- CTP => CMP. CTP + H2O <=> CMP + Diphosphate (R00515, EC 3.6.1.9, 3.6.1.-). Catalysed by nucleoside triphosphate diphosphatase: CTN_1662; nucleoside triphosphate pyrophosphatase: CTN_1139.
- Cytosine <=> Cytidine. Cytidine + Orthophosphate <=> Cytosine + alpha-D-Ribose 1-phosphate (R02296, EC 2.4.2.2). Catalysed by pyrimidine-nucleoside phosphorylase: CTN_0734.
- Cytidine => CMP. ATP + Cytidine <=> ADP + CMP (R00513, EC 2.7.1.48). Catalysed by uridine kinase: CTN_1831.
- CMP => Cytidine. CMP + H2O <=> Cytidine + Orthophosphate (R00511, EC 3.1.3.5). Catalysed by 5'/3'-nucleotidase: CTN_0725; 5'-nucleotidase / UDP-sugar diphosphatase: CTN_0814.
- Cytidine => CMP. UTP + Cytidine <=> UDP + CMP (R00516). Catalysed by uridine kinase: CTN_1831.
- CMP <=> CDP. ATP + CMP <=> ADP + CDP (R00512, EC 2.7.4.25). Catalysed by CMP/dCMP kinase: CTN_1050.
- CDP => dCDP. dCDP + Thioredoxin disulfide + H2O <=> Thioredoxin + CDP (R02024, EC 1.17.4.1). Catalysed by ribonucleoside-diphosphate reductase alpha chain: CTN_0571.
- dCMP => dUMP. dCMP + H2O <=> dUMP + Ammonia (R01663, EC 3.5.4.12). Catalysed by dCMP deaminase: CTN_0265.
- dCMP => Deoxycytidine. dCMP + H2O <=> Deoxycytidine + Orthophosphate (R01664, EC 3.1.3.5). Catalysed by 5'/3'-nucleotidase: CTN_0725; 5'-nucleotidase / UDP-sugar diphosphatase: CTN_0814.
- dCMP <=> dCDP. ATP + dCMP <=> ADP + dCDP (R01665, EC 2.7.4.25). Catalysed by CMP/dCMP kinase: CTN_1050.
- Deoxycytidine => Deoxyuridine. Deoxycytidine + H2O <=> Deoxyuridine + Ammonia (R02485, EC 3.5.4.5). Catalysed by cytidine deaminase: CTN_1729.
- Cytidine => CMP. GTP + Cytidine <=> GDP + CMP (R00517, EC 2.7.1.48). Catalysed by uridine kinase: CTN_1831.
- Cytidine => CMP. dATP + Cytidine <=> dADP + CMP (R01548). Catalysed by uridine kinase: CTN_1831.
- Cytidine => Uridine. Cytidine + H2O <=> Uridine + Ammonia (R01878, EC 3.5.4.5). Catalysed by cytidine deaminase: CTN_1729.
- Cytidine => CMP. dGTP + Cytidine <=> dGDP + CMP (R02091). Catalysed by uridine kinase: CTN_1831.
- Cytidine => CMP. dCTP + Cytidine <=> dCDP + CMP (R02371). Catalysed by uridine kinase: CTN_1831.
- Cytidine => CMP. dUTP + Cytidine <=> dUDP + CMP (R02372). Catalysed by uridine kinase: CTN_1831.
- CTP => dCTP. CTP + Formate <=> dCTP + CO2 + H2O (R11636, EC 1.1.98.6). Catalysed by ribonucleoside-triphosphate reductase (formate): CTN_0312.
- 3'-UMP => Uridine. 3'-UMP + H2O <=> Uridine + Orthophosphate (R01877, EC 3.1.3.6). Catalysed by 5'/3'-nucleotidase: CTN_0725.
- 3'-CMP => Cytidine. 3'-CMP + H2O <=> Cytidine + Orthophosphate (R02370, EC 3.1.3.6). Catalysed by 5'/3'-nucleotidase: CTN_0725.

## Modules complete in this genome
- De novo pyrimidine biosynthesis, glutamine (+ PRPP) => UMP (M00051)
